Iron-sulfur cluster biosynthesis in Desulfofundulus thermobenzoicus

Class: Cofactor biosynthesis. Proteins placed by automatic annotation (unreviewed entries).

Member: cysteine desulfurase (EC 2.8.1.7). Genes: nifS (GFC01_07715, A0A6N7IRL9)
  (sulfur carrier)-H + L-cysteine = (sulfur carrier)-SH + L-alanine [RHEA:43892]
